D-alanine biosynthesis in Corticibacter populi

Class: Amino-acid biosynthesis. Proteins placed by automatic annotation (unreviewed entries).

Sub-pathway: D-alanine from L-alanine
Step 1 of 1: alanine racemase (EC 5.1.1.1). Genes: alr (D8I35_17870, A0A3M6QJ33)
  L-alanine = D-alanine [RHEA:20249]
